Glycerophospholipid metabolism in Asanoa ferruginea

Class: Membrane lipid metabolism. Proteins placed by automatic annotation (unreviewed entries).

Member: glycerol-3-phosphate dehydrogenase [NAD(P)(+)] (EC 1.1.1.94); glycerol-3-phosphate dehydrogenase (NAD(+)) (EC 1.1.1.8). Genes: gpsA (DFJ67_3768, A0A3D9ZKN3)
  sn-glycerol 3-phosphate + NAD(+) = dihydroxyacetone phosphate + NADH + H(+) [RHEA:11092]
  sn-glycerol 3-phosphate + NADP(+) = dihydroxyacetone phosphate + NADPH + H(+) [RHEA:11096]
